# Carbon fixation pathways in prokaryotes - Spiroplasma culicicola
KEGG pathway scq00720
Organism: Spiroplasma culicicola (Prokaryotes > Bacteria > Mycoplasmatota > Spiroplasma)
Derived from the reference map by orthology, which does not show that the pathway is active here.
Class: Metabolism > Energy metabolism

Carbon fixation is an important pathway for autotrophs living in various environments. Plants and cyanobacteria fix CO2 as organic compounds using solar energy mainly by the reductive pentose phosphate cycle (also called Calvin cycle, Calvin-Benson cycle, or Calvin-Benson-Bassham cycle). There are, at least, five additional carbon fixation pathways known to exist in autotrophic bacteria and archaea, which differ in reducing compounds, energy source, and oxygen sensitivity of enzymes. (i) The reductive citric acid cycle (Arnon-Buchanan cycle) is found in microaerophiles and anaerobes, such as green sulfur bacteria. In one complete turn of this cycle, four molecules of CO2 are fixed by the enzymes that are sensitive to oxygen, resulting in the production of one molecule of oxaloacetate, which is itself an intermediate of the cycle. (ii) The reductive acetyl-CoA pathway (Wood-Ljungdahl pathway) is found in strictly anaerobic bacteria and archaea (Proteobacteria, Planctomycetes, Spirochaetes, and Euryarchaeota), some of which are methane-forming. A bifunctional enzyme, carbon monoxide dehydrogenase/acetyl-CoA synthase, catalyzes the reactions from CO2 to CO and from CO2 to a methyl group, and then to generate acetyl-CoA. (iii) The 3-hydroxypropionate bicycle is found in some green non-sulphur bacteria of the family Chloroflexaceae. In one complete turn of this bicycle, three molecules of bicarbonate are converted into one molecule of pyruvate. In addition, this bicycle provides the secondary benefit of useful intermediates for biosynthesis: acetyl-CoA, glyoxylate, and succinyl-CoA. (iv) The hydroxypropionate-hydroxybutyrate cycle is found in aerobic Crenarchaeota, Acidianus, Metallosphaera, and Sulfolobales. Some of the intermediates and the carboxylation reactions are the same as in the 3-hydroxypropionate bicycle. One complete turn of this cycle generates two molecules of acetyl-CoA, one of which is reutilized in the the cycle and the other is removed for cell material biosynthesis. (v) The dicarboxylate-hydroxybutyrate cycle was named after its intermediates: succinate (a kind of dicarboxylate) and hydroxybutyrate. This cycle has been found only in Ignicoccus hospitals, a strictly anaerobic hyperthermophilic archaea. Recent genome study suggests that this cycle may exist in Desulfurococcales (to which Ignicoccus belongs) and Thermoproteales (a taxon close to the origin of archaea). The first half of the cycle, from acetyl-CoA to succinate-CoA, corresponds to the reductive citric acid cycle and the latter half of the cycle, from succinate-CoA to two molecules of acetyl-CoA, corresponds to the hydroxypropionate-hydroxybutyrate cycle.

Phosphate acetyltransferase-acetate kinase pathway, acetyl-CoA => acetate (module M00579, complete in this genome)
1) Acetyl-CoA <=> Acetyl phosphate. Acetyl-CoA + Orthophosphate <=> CoA + Acetyl phosphate (R00230, EC 2.3.1.8). Catalysed by phosphate acetyltransferase: eutD (SCULI_v1c09210).
2) Acetyl phosphate <=> Acetate. ATP + Acetate <=> ADP + Acetyl phosphate (R00315, EC 2.7.2.1). Catalysed by acetate kinase: ackA (SCULI_v1c09200).

Further reactions
- Formate + Tetrahydrofolate => 10-Formyltetrahydrofolate. Tetrahydrofolate + Formate + ATP <=> ADP + Orthophosphate + 10-Formyltetrahydrofolate (R00943, EC 6.3.4.3). Catalysed by formate--tetrahydrofolate ligase: fhs (SCULI_v1c01880).
- 10-Formyltetrahydrofolate => 5,10-Methenyltetrahydrofolate. 5,10-Methenyltetrahydrofolate + H2O <=> 10-Formyltetrahydrofolate + H+ (R01655, EC 3.5.4.9). Catalysed by methylenetetrahydrofolate dehydrogenase (NADP+) / methenyltetrahydrofolate cyclohydrolase: folD (SCULI_v1c01870).
- 5,10-Methenyltetrahydrofolate => 5,10-Methylenetetrahydrofolate. 5,10-Methylenetetrahydrofolate + NADP+ <=> 5,10-Methenyltetrahydrofolate + NADPH (R01220, EC 1.5.1.5). Catalysed by methylenetetrahydrofolate dehydrogenase (NADP+) / methenyltetrahydrofolate cyclohydrolase: folD.

Modules complete in this genome
- Phosphate acetyltransferase-acetate kinase pathway, acetyl-CoA => acetate (M00579)
